Response to salinity

Organism: Cucumis melo
Source: Plant Reactome R-CML-9638808

Inferred computationally, by protein orthology, from the curated rice pathway; names of forms and residue numbers follow that pathway's proteins.

Part of: Responses to stimuli: abiotic stimuli and stresses
Sub-pathways:
- Abscisic acid (ABA) mediated signaling
- TF network involved in salinity response

Genes (sub-pathways included) (27): LOC103482544, LOC103484983, LOC103485382, LOC103485522, LOC103486988, LOC103487548, LOC103488407, LOC103488507, LOC103489142, LOC103490037, LOC103490952, LOC103492573, LOC103495493, LOC103497127, LOC103497409, LOC103497917, LOC103498412, LOC103501344, MELO3C008882.2, MELO3C010500.2, MELO3C010632.2, MELO3C016139.2, MELO3C018429.2, MELO3C020718.2, MELO3C021421.2, MELO3C026158.2, mirk